7-cyano-7-deazaguanine biosynthesis in Malaciobacter halophilus

Class: Purine metabolism. Proteins placed by automatic annotation (unreviewed entries).

Member: 6-carboxytetrahydropterin synthase (EC 4.1.2.50). Genes: CP960_05215 (A0A2N1J3W9)
  7,8-dihydroneopterin 3'-triphosphate + H2O = 6-carboxy-5,6,7,8-tetrahydropterin + triphosphate + acetaldehyde + 2 H(+) [RHEA:27966]
Member: 7-carboxy-7-deazaguanine synthase (EC 4.3.99.3). Genes: queE (CP960_05210, A0A2N1J3Y4)
  6-carboxy-5,6,7,8-tetrahydropterin + H(+) = 7-carboxy-7-carbaguanine + NH4(+) [RHEA:27974]
Member: 7-cyano-7-deazaguanine synthase (EC 6.3.4.20). Genes: queC (CP960_05220, A0A2N1J3W8)
  7-carboxy-7-carbaguanine + NH4(+) + 2 ATP = 7-cyano-7-carbaguanine + 2 AMP + 2 diphosphate + 2 H(+) [RHEA:27982]
